A KEGG organism pathway
Organism: Mercurialis annua (annual mercury) (Eukaryotes > Plants > Eudicots > Spurge family)
The steps and any description are KEGG's general ones. This genome's genes are matched to them by orthology.
Only part of this genome's gene assignments is listed here.

Interactions and regulation (reference wiring, genes placed by orthology):
Key: -> activation, -| inhibition, => induced expression, =| repressed expression, --- binding, -+- dissociation, ..> indirect effect, -/- lost interaction, ... state change.
126666034 [DRS2]/126686592 [DRS2]/126686802 [DRS2] ... Phosphatidylserine
126666855 [MAP2K1] phosphorylates 126665251 [ERK]
126665251 [ERK] => 126665386 [ATP2A] (indirect effect)
S-Adenosyl-L-methionine -> 126671919 [DNMT3]
126671919 [DNMT3] -| 126657625 [DUSP2S] (indirect effect)
126657625 [DUSP2S] -| 126665251 [ERK]
126660993 [PQLC2] ... L-Arginine
126655586 [VPS11] group (126655586 [VPS11], 126676901 [VPS16], 126655190 [VPS18], 126688106 [VPS33A], 126677098 [VPS39], 126655855 [VPS41]) --- 126654745 [RAB7A] group (126654745 [RAB7A], 126654867 [RAB7A], 126679765 [RAB7A], 126681543 [RAB7A])

Genes:
126673313: cytochrome b-c1 complex subunit Rieske-4, mitochondrial-like [K00411; EC 7.1.1.8]
126682545: cytochrome b-c1 complex subunit Rieske-4, mitochondrial-like [K00411; EC 7.1.1.8]
126655058: triacylglycerol lipase 2-like [K01052; EC 3.1.1.13]
126655059: triacylglycerol lipase 2-like isoform X1 [K01052; EC 3.1.1.13]
126655061: triacylglycerol lipase 2-like [K01052; EC 3.1.1.13]
126657222: triacylglycerol lipase 2-like [K01052; EC 3.1.1.13]
126659493: triacylglycerol lipase 1 [K01052; EC 3.1.1.13]
126660386: arginase 1, mitochondrial-like [K01476; EC 3.5.3.1]
126660387: arginase 1, mitochondrial [K01476; EC 3.5.3.1]
126655770: ornithine decarboxylase-like [K01581; EC 4.1.1.17]
126655771: ornithine decarboxylase-like [K01581; EC 4.1.1.17]
126659513: ornithine decarboxylase 1A, chloroplastic-like [K01581; EC 4.1.1.17]
126659856: ornithine decarboxylase-like [K01581; EC 4.1.1.17]
126679507: ornithine decarboxylase-like [K01581; EC 4.1.1.17]
126682431: ornithine decarboxylase 1B, chloroplastic-like [K01581; EC 4.1.1.17]
130014874: ornithine decarboxylase-like [K01581; EC 4.1.1.17]
126666855: mitogen-activated protein kinase kinase 6 isoform X1 [K04368; EC 2.7.12.2]
126665251: mitogen-activated protein kinase homolog NTF6-like [K04371; EC 2.7.11.24]
126668047: rac-like GTP-binding protein ARAC7 [K04392]
126676854: rac-like GTP-binding protein RHO1 [K04392]
126686548: rac-like GTP-binding protein RAC2 isoform X1 [K04392]
126657625: protein-tyrosine-phosphatase IBR5 [K04459; EC 3.1.3.16, 3.1.3.48]
126665602: sphingosine kinase 1 isoform X1 [K04718; EC 2.7.1.91]
126665386: calcium-transporting ATPase 3, endoplasmic reticulum-type [K05853; EC 7.2.2.10]
126654745: ras-related protein Rab7-like [K07897; EC 3.6.5.2]
126654867: ras-related protein Rab7 [K07897; EC 3.6.5.2]
126679765: ras-related protein Rab7 [K07897; EC 3.6.5.2]
126681543: ras-related protein Rab7 [K07897; EC 3.6.5.2]
126666034: phospholipid-transporting ATPase 1-like [K14802; EC 7.6.2.1]
126686592: phospholipid-transporting ATPase 3 [K14802; EC 7.6.2.1]
126686802: phospholipid-transporting ATPase 1 [K14802; EC 7.6.2.1]
126671919: PWWP domain-containing protein 1-like isoform X1 [K17398; EC 2.1.1.37]
126680039: vacuolar protein sorting-associated protein 3 [K20177]
126686054: vacuolar protein sorting-associated protein 8 [K20178]
126655586: vacuolar protein sorting-associated protein 11 [K20179]
126676901: vacuolar protein sorting-associated protein 16 [K20180]
126655190: vacuolar protein sorting-associated protein 18 [K20181]
126688106: vacuolar protein sorting-associated protein 33A [K20182]
126677098: Vam6/Vps39-like protein vacuolar protein sorting-associated protein 39 [K20183]
126655855: vacuolar protein sorting-associated protein 41 [K20184]
126660993: uncharacterized protein LOC126660993 isoform X1 [K23678]

The pathway described above: Efferocytosis - Mercurialis annua (annual mercury)
KEGG pathway mean04148
Class: Cellular Processes > Transport and catabolism
